Lipid metabolism > fatty acid biosynthesis > fatty acid desaturation
Solanum lycopersicum, MapMan bin assignment (PLAZA 5.0)

Identifier: 5.1.7
Parent bin: Lipid metabolism > fatty acid biosynthesis
Child terms with annotated genes: Lipid metabolism > fatty acid biosynthesis > fatty acid desaturation > electron supply (9); Lipid metabolism > fatty acid biosynthesis > fatty acid desaturation > delta-9 stearoyl-ACP desaturase (9); Lipid metabolism > fatty acid biosynthesis > fatty acid desaturation > delta-12/delta-15 fatty acid desaturase (FAD2/3/6-8) (18); Lipid metabolism > fatty acid biosynthesis > fatty acid desaturation > trans-delta-3-hexadecenoic acid phosphatidylglycerol desaturase (FAD4) (1); Lipid metabolism > fatty acid biosynthesis > fatty acid desaturation > delta-7/delta-9 fatty acid desaturase (FAD5/ADS) (1)

Lipid metabolism > fatty acid biosynthesis > fatty acid desaturation > electron supply (9):
- CB5-B (cytochrome b5)
- LOC101248404 (cytochrome b5-like)
- LOC101256120 (cytochrome b5)
- LOC101257772 (cytochrome b5)
- LOC101261457 (cytochrome b5)
- LOC101262269 (NADH--cytochrome b5 reductase 1)
- LOC101264620 (uncharacterized LOC101264620)
- Solyc03g082600.4
- Solyc06g053180.4

Lipid metabolism > fatty acid biosynthesis > fatty acid desaturation > delta-9 stearoyl-ACP desaturase (9):
- LOC101245370 (stearoyl-[acyl-carrier-protein] 9-desaturase 6, chloroplastic)
- LOC101245664 (stearoyl-[acyl-carrier-protein] 9-desaturase 6, chloroplastic-like)
- LOC101246830 (stearoyl-[acyl-carrier-protein] 9-desaturase, chloroplastic)
- LOC101250561 (stearoyl-[acyl-carrier-protein] 9-desaturase, chloroplastic)
- LOC101257379 (stearoyl-[acyl-carrier-protein] 9-desaturase 6, chloroplastic-like)
- LOC101266607 (stearoyl-[acyl-carrier-protein] 9-desaturase, chloroplastic)
- Solyc01g009960.4
- Solyc06g034170.1
- Solyc06g054685.1

Lipid metabolism > fatty acid biosynthesis > fatty acid desaturation > delta-12/delta-15 fatty acid desaturase (FAD2/3/6-8) (18):
- Fad7 (omega-3 fatty acid desaturase)
- LOC100134915 (omega-3 fatty acid desaturase)
- LOC101256767 (delta(12)-fatty-acid desaturase)
- LOC101259966 (delta(12)-fatty-acid desaturase)
- LOC101265653 (omega-6 fatty acid desaturase)
- LOC112941338 (delta(12)-fatty-acid desaturase)
- LOC138340542 (delta(12)-fatty-acid desaturase FAD2-like)
- SlFAD2-7 (delta(12)-fatty-acid desaturase)
- Solyc03g058430.3
- Solyc06g007140.4
- Solyc12g036520.3
- Solyc12g044950.3
- Solyc12g045035.1
- Solyc12g045037.1
- Solyc12g100210.1
- Solyc12g100240.1
- Solyc12g100250.3
- Solyc12g100260.1

Lipid metabolism > fatty acid biosynthesis > fatty acid desaturation > trans-delta-3-hexadecenoic acid phosphatidylglycerol desaturase (FAD4) (1):
LOC101252202

Lipid metabolism > fatty acid biosynthesis > fatty acid desaturation > delta-7/delta-9 fatty acid desaturase (FAD5/ADS) (1):
- Solyc03g116730.4
